DNA Replication Pre-Initiation

Organism: Sus scrofa
Source: Reactome R-SSC-69002

Inferred computationally, by protein orthology, from the curated human pathway; names of forms and residue numbers follow that pathway's proteins.

Part of: DNA Replication
Contains the pathways:
- Assembly of the pre-replicative complex (followed by: Activation of the pre-replicative complex)
- Activation of the pre-replicative complex

Participating genes (sub-pathways included) (101): A0A286ZS34, A0A8W4FCQ5, ADRM1, ANAPC1, ANAPC10, ANAPC11, ANAPC15, ANAPC16, ANAPC2, ANAPC4, ANAPC5, ANAPC7, CDC16, CDC23, CDC26, CDC27, CDC45, CDC6, CDC7, CDK2, CDT1, DBF4, FZR1, GMNN, H2AB2, H2AC14, H2AC18, H2AC20, H2AC6, H2AC8, H2AJ, H2AX, H2AZ2, H2BC11, H2BC12, H2BC21, H2BC26, H2BC5, H2BC8, H3-3A, H3C14, H3C4, H4C11, I3L9F7, KPNA6, KPNB1, LOC100155267, MCM10, MCM2, MCM3, MCM4, MCM5, MCM6, MCM7, MCM8, ORC1, ORC2, ORC3, ORC4, ORC5, ORC6, POLA1, POLA2, POLE, POLE2, POLE3, POLE4, PRIM1, PRIM2, PSMA3, PSMA6, PSMA7, PSMB1, PSMB2, PSMB3, PSMB7, PSMC1, PSMC2, PSMC3, PSMC4, PSMC6, PSMD1, PSMD11, PSMD12, PSMD13, PSMD14, PSMD2, PSMD3, PSMD6, PSMD7, PSMD8, RPA1, RPA2, RPA3, RPS27A, UBA52, UBC, UBE2C, UBE2D1, UBE2E1, UBE2S